Pyrimidine metabolism in Acinetobacter variabilis
Subsystem of 70346.7 (emmamglass/ProbioticsAndWomensHealth), a genome-scale metabolic model of Acinetobacter variabilis. It holds 72 reactions and 55 genes.
The model file names no subsystems; reactions are grouped by the subsystem or pathway that their identifiers have in BiGG, VMH, KEGG or MetaCyc, so a group may be only a fragment of its pathway.
The model names genes by KEGG entries, such as nae:BHE16_06235. These are probably homologs, not this organism's own genes.

1. 5'-Nucleotidase (Dcmp), EC 3.1.3.-, 3.1.3.5
   dCMP + H2O → Phosphate + Deoxycytidine  (cytosol)
   Genes: nae:BHE16_06235 or ala:BFG52_05365 or hip:CGSHiEE_04680 or asj:AsACE_CH01017 or pjd:Pjdr2_0438 or asj:AsACE_CH01220 or pta:HPL003_15230

2. Deoxycytidine aminohydrolase, EC 3.5.4.14, 3.5.4.5
   Deoxycytidine + H2O + H+ ⇌ Deoxyuridine + NH3  (cytosol)
   Genes: dau:Daud_2046

3. Cytidine-5'-Monophosphate Phosphohydrolase, EC 3.1.3.5, 3.1.3.91
   H2O + CMP → Phosphate + Cytidine  (cytosol)
   Genes: nae:BHE16_06235 or ala:BFG52_05365 or hip:CGSHiEE_04680 or asj:AsACE_CH01017 or pjd:Pjdr2_0438 or asj:AsACE_CH01220 or pta:HPL003_15230

4. Cytidine Deaminase, EC 3.5.4.5
   Cytidine + H2O + H+ ⇌ Uridine + NH3  (cytosol)
   Genes: dau:Daud_2046

5. ITP:uridine 5'-phosphotransferase, EC 2.7.1.48
   ITP + Uridine ⇌ IDP + H+ + UMP  (cytosol)
   Genes: brr:C1N80_08300

6. ITP:cytidine 5'-phosphotransferase, EC 2.7.1.48
   ITP + Cytidine ⇌ CMP + H+ + IDP  (cytosol)
   Genes: brr:C1N80_08300

7. Rxnqt-4150, EC 3.1.3.5
   UMP + H2O → Phosphate + Uridine  (cytosol)
   Genes: nae:BHE16_06235 or ala:BFG52_05365 or hip:CGSHiEE_04680 or asj:AsACE_CH01017 or pjd:Pjdr2_0438 or asj:AsACE_CH01220 or pta:HPL003_15230

8. dUTP:uridine 5'-phosphotransferase, EC 2.7.1.48
   Uridine + dUTP ⇌ H+ + UMP + dUDP  (cytosol)
   Genes: brr:C1N80_08300

9. Ump Kinase, EC 2.7.4.14, 2.7.4.22, 2.7.4.4
   ATP + H+ + UMP ⇌ ADP + UDP  (cytosol)
   Genes: alw:FOB21_16555 or alw:FOB21_03075

10. dGTP:uridine 5'-phosphotransferase, EC 2.7.1.48
   dGTP + Uridine ⇌ H+ + UMP + dGDP  (cytosol)
   Genes: brr:C1N80_08300

11. GTP:uridine 5'-phosphotransferase, EC 2.7.1.48
   GTP + Uridine ⇌ GDP + H+ + UMP  (cytosol)
   Genes: brr:C1N80_08300

12. UTP:uridine 5'-phosphotransferase, EC 2.7.1.48
   UTP + Uridine ⇌ UDP + H+ + UMP  (cytosol)
   Genes: brr:C1N80_08300

13. dCTP:uridine 5'-phosphotransferase, EC 2.7.1.48
   Uridine + dCTP ⇌ H+ + UMP + dCDP  (cytosol)
   Genes: brr:C1N80_08300

14. dTTP:uridine 5'-phosphotransferase, EC 2.7.1.48
   Uridine + TTP ⇌ H+ + UMP + dTDP  (cytosol)
   Genes: brr:C1N80_08300

15. ATP:uridine 5'-phosphotransferase, EC 2.7.1.48
   ATP + Uridine ⇌ ADP + H+ + UMP  (cytosol)
   Genes: brr:C1N80_08300

16. dATP:uridine 5'-phosphotransferase, EC 2.7.1.48
   dATP + Uridine ⇌ H+ + UMP + dADP  (cytosol)
   Genes: brr:C1N80_08300

17. dATP:cytidine 5'-phosphotransferase, EC 2.7.1.48
   dATP + Cytidine ⇌ CMP + H+ + dADP  (cytosol)
   Genes: brr:C1N80_08300

18. dTTP:cytidine 5'-phosphotransferase, EC 2.7.1.48
   TTP + Cytidine ⇌ dTDP + CMP + H+  (cytosol)
   Genes: brr:C1N80_08300

19. Thymidylate Kinase, EC 2.7.4.12, 2.7.4.13, 2.7.4.9
   ATP + H+ + dTMP ⇌ ADP + dTDP  (cytosol)
   Genes: asj:AsACE_CH01908

20. Dtdp Phosphotransferase, EC 2.7.4.6
   ATP + dTDP ⇌ ADP + TTP  (cytosol)
   Genes: alw:FOB21_12385

21. 2'-Deoxycytidine diphosphate:oxidized-thioredoxin 2'-oxidoreductase, EC 1.17.4.1
   CDP + trdrd ⇌ dCDP + H2O + trdox  (cytosol)
   Genes: asj:AsACE_CH02200 or alw:FOB21_06325

22. dCTP:cytidine 5'-phosphotransferase, EC 2.7.1.48
   dCTP + Cytidine ⇌ CMP + H+ + dCDP  (cytosol)
   Genes: brr:C1N80_08300

23. Cytidylate Kinase, EC 2.7.4.14, 2.7.4.25
   ATP + H+ + dCMP ⇌ ADP + dCDP  (cytosol)
   Genes: alw:FOB21_03075

24. Dcdp Phosphotransferase, EC 2.7.4.6
   ATP + dCDP ⇌ ADP + dCTP  (cytosol)
   Genes: alw:FOB21_12385

25. Dctp Deaminase, EC 3.5.4.13
   dCTP + H2O + H+ ⇌ NH3 + dUTP  (cytosol)
   Genes: acum:C9E88_007695

26. Dutp Pyrophosphatase, EC 3.6.1.19, 3.6.1.23
   dUTP + H2O → PPi + 2 H+ + dUMP  (cytosol)
   Genes: cst:CLOST_0588 or alw:FOB21_13410 or asj:AsACE_CH00425

27. 5'-Nucleotidase (Dump), EC 3.1.3.5
   dUMP + H2O → Phosphate + Deoxyuridine  (cytosol)
   Genes: nae:BHE16_06235 or ala:BFG52_05365 or hip:CGSHiEE_04680 or asj:AsACE_CH01017 or pjd:Pjdr2_0438 or asj:AsACE_CH01220 or pta:HPL003_15230

28. ATP:dUMP phosphotransferase, EC 2.7.4.4, 2.7.4.9
   ATP + H+ + dUMP ⇌ ADP + dUDP  (cytosol)
   Genes: asj:AsACE_CH01908

29. 2'-Deoxyuridine 5'-diphosphate:oxidized-thioredoxin, EC 1.17.4.1
   UDP + trdrd ⇌ dUDP + trdox + H2O  (cytosol)
   Genes: asj:AsACE_CH02200 or alw:FOB21_06325

30. dUTP:cytidine 5'-phosphotransferase, EC 2.7.1.48
   dUTP + Cytidine ⇌ CMP + H+ + dUDP  (cytosol)
   Genes: brr:C1N80_08300

31. Dudp Phosphotransferase, EC 2.7.4.6
   ATP + dUDP ⇌ ADP + dUTP  (cytosol)
   Genes: alw:FOB21_12385

32. Thioredoxin Reductase (Nadph), EC 1.6.4.5, 1.8.1.9
   NADPH + H+ + trdox ⇌ NADP + trdrd  (cytosol)
   Genes: mmin:MMIN_38450 or tfa:BW733_11380 or ipo:Ilyop_2474 or asj:AsACE_CH00676 or tsm:ASU32_13775 or tnr:Thena_0898

33. 5,10-Methylenetetrahydrofolate:dUMP C-methyltransferase, EC 2.1.1.45
   5-10-Methylenetetrahydrofolate + dUMP → dTMP + Dihydrofolate  (cytosol)
   Genes: alw:FOB21_12050

34. 5'-nucleotidase (dTMP), EC 3.1.3.35, 3.1.3.5
   dTMP + H2O → Thymidine + Phosphate  (cytosol)
   Genes: nae:BHE16_06235 or ala:BFG52_05365 or hip:CGSHiEE_04680 or asj:AsACE_CH01017 or pjd:Pjdr2_0438 or asj:AsACE_CH01220 or pta:HPL003_15230

35. Thymidine:Phosphate Deoxy-Alpha-D-Ribosyltransferase, EC 2.4.2.2, 2.4.2.4
   Phosphate + Thymidine ⇌ deoxyribose-1-phosphate + Thymine  (cytosol)
   Genes: alw:FOB21_08320

36. dGTP:cytidine 5'-phosphotransferase, EC 2.7.1.48
   dGTP + Cytidine ⇌ CMP + H+ + dGDP  (cytosol)
   Genes: brr:C1N80_08300

37. Uridine:Phosphate Alpha-D-Ribosyltransferase, EC 2.4.2.2, 2.4.2.3
   Phosphate + Uridine ⇌ Uracil + Ribose 1-phosphate  (cytosol)
   Genes: alw:FOB21_08320

38. Uracil,Fmnh2:Oxygen Oxidoreductase (Uracil Hydroxylating, Ring-Opening), EC 1.14.99.46
   Uracil + O2 + FMNH2 → (2Z)-3-(carbamoylamino)prop-2-eneperoxoic acid + FMN  (cytosol)
   Genes: acum:C9E88_012345 or alw:FOB21_15255 or asj:AsACE_CH00966

39. (Z)-3-ureidoacrylate-peracid amidohydrolase, EC 3.5.1.-, 3.5.1.110
   H2O + (2Z)-3-(carbamoylamino)prop-2-eneperoxoic acid ⇌ (2Z)-3-aminoprop-2-eneperoxoic acid + H+ + Carbamate  (cytosol)
   Genes: asj:AsACE_CH00967

40. UMP diphosphorylase, EC 2.4.2.9
   Uracil + PRPP → PPi + H+ + UMP  (cytosol)
   Genes: asj:AsACE_CH02182

41. Cytidine:orthophosphate alpha-D-ribosyltransferase, EC 2.4.2.2
   Cytosine + Ribose 1-phosphate → Phosphate + Cytidine  (cytosol)
   Genes: alw:FOB21_08320

42. UTP:cytidine 5'-phosphotransferase, EC 2.7.1.48
   UTP + Cytidine ⇌ UDP + CMP + H+  (cytosol)
   Genes: brr:C1N80_08300

43. ATP:cytidine 5'-phosphotransferase, EC 2.7.1.-, 2.7.1.213, 2.7.1.48
   ATP + Cytidine ⇌ ADP + CMP + H+  (cytosol)
   Genes: brr:C1N80_08300

44. GTP:cytidine 5'-phosphotransferase, EC 2.7.1.-, 2.7.1.48
   GTP + Cytidine ⇌ GDP + CMP + H+  (cytosol)
   Genes: brr:C1N80_08300

45. 3-Hydroxypropionate:Nadp+ Oxidoreductase, EC 1.1.1.-, 1.1.1.298
   Hydracrylic acid + NADP ⇌ NADPH + H+ + 3-Oxopropanoate  (cytosol)
   Genes: dav:DESACE_04070

46. R09983, EC 3.5.1.-
   (2Z)-3-aminoprop-2-enoate + H2O + H+ ⇌ 3-Oxopropanoate + NH3  (cytosol)
   Genes: aht:ANTHELSMS3_02577 or asj:AsACE_CH00965

47. CARBPSYN-RXN, EC 6.3.5.5
   H2O + 2 ATP + L-Glutamine + H2CO3 → 2 ADP + Phosphate + L-Glutamate + 2 H+ + Carbamoylphosphate  (cytosol)
   Genes: asj:AsACE_CH02039 or haxi:HAALTHF_04080n or asj:AsACE_CH02040

48. ASPCARBTRANS-RXN, EC 2.1.3.2
   L-Aspartate + Carbamoylphosphate → N-Carbamoyl-L-aspartate + Phosphate + H+  (cytosol)
   Genes: asj:AsACE_CH01051

49. Dihydroorotase, EC 3.5.2.3
   H+ + N-Carbamoyl-L-aspartate ⇌ H2O + S-Dihydroorotate  (cytosol)
   Genes: asj:AsACE_CH01052 or asj:AsACE_CH00913

50. (S)-dihydroorotate:quinone oxidoreductase, EC 1.3.5.2
   S-Dihydroorotate + Chinone ⇌ Orotate + Quinol  (cytosol)
   Genes: alw:FOB21_15920

51. (S)-Dihydroorotate:Nad+ Oxidoreductase, EC 1.3.1.14, 1.3.3.2
   NAD + S-Dihydroorotate ⇌ NADH + H+ + Orotate  (cytosol)
   Genes: mfv:Mfer_1154 or fai:FAD_1256

52. OPRT, EC 2.4.2.10
   PPi + H+ + Orotidylic acid ⇌ PRPP + Orotate  (cytosol)
   Genes: atn:FM020_16540

53. ODCase, EC 4.1.1.23
   Orotidylic acid + H+ → CO2 + UMP  (cytosol)
   Genes: alw:FOB21_03055

54. Udpglucose Pyrophosphohydrolase, EC 3.6.1.45, 3.6.1.8, 3.6.1.9
   H2O + UDP-glucose → Glucose-1-phosphate + 2 H+ + UMP  (cytosol)
   Genes: hco:LOKO_01610 or psyc:DABAL43B_0132

55. Cytidylate Kinase, EC 2.7.4.14, 2.7.4.25
   ATP + CMP + H+ ⇌ ADP + CDP  (cytosol)
   Genes: alw:FOB21_03075

56. ATP:CDP phosphotransferase, EC 2.7.4.6
   ATP + CDP ⇌ ADP + CTP  (cytosol)
   Genes: alw:FOB21_12385

57. Ctp Diphosphohydrolase (Diphosphate-Forming), EC 3.6.1.-, 3.6.1.65, 3.6.1.8
   CTP + H2O → PPi + CMP + 2 H+  (cytosol)
   Genes: hco:LOKO_01610 or psyc:DABAL43B_0132

58. CTP aminohydrolase, EC 3.5.4.13
   H2O + CTP + H+ ⇌ NH3 + UTP  (cytosol)
   Genes: acum:C9E88_007695

59. Uridine triphosphate pyrophosphohydrolase, EC 3.6.1.19, 3.6.1.8
   UTP + H2O → PPi + 2 H+ + UMP  (cytosol)
   Genes: hco:LOKO_01610 or psyc:DABAL43B_0132

60. CTP synthase, EC 6.3.4.2
   H2O + ATP + L-Glutamine + UTP → ADP + Phosphate + L-Glutamate + CTP + 2 H+  (cytosol)
   Genes: hhm:BN341_18130 or aei:AOY20_11935

61. Utp:Ammonia Ligase (Adp-Forming), EC 6.3.4.2
   ATP + NH3 + UTP → ADP + Phosphate + CTP + 2 H+  (cytosol)
   Genes: hhm:BN341_18130 or aei:AOY20_11935

62. ATP:UDP phosphotransferase, EC 2.7.4.6
   ATP + UDP ⇌ ADP + UTP  (cytosol)
   Genes: alw:FOB21_12385

63. 2',3'-Cyclic UMP 3'-nucleotidohydrolase, EC 3.1.4.16
   2',3'-Cyclic UMP + H2O ⇌ 3'-UMP + H+  (cytosol)
   Genes: ova:OBV_40530

64. 3'-nucleotidase (3'-UMP), EC 3.1.3.6
   H2O + 3'-UMP → Phosphate + Uridine  (cytosol)
   Genes: ova:OBV_40530

65. 2',3'-Cyclic CMP 3'-nucleotidohydrolase, EC 3.1.4.16
   2',3'-Cyclic CMP + H2O ⇌ 3'-CMP + H+  (cytosol)
   Genes: ova:OBV_40530

66. 3'-nucleotidase (3'-cMP), EC 3.1.3.6
   H2O + 3'-CMP → Phosphate + Cytidine  (cytosol)
   Genes: ova:OBV_40530

67. P1,P4-Bis(5'-Uridyl)-Tetraphosphate Uridylohydrolase, EC 3.6.1.17
   UppppU + H2O → UTP + H+ + UMP  (cytosol)
   Genes: bdc:DOE51_10590

68. Ureidoacrylate Amidohydrolase, EC 3.5.1.110
   (2Z)-3-(carbamoylamino)prop-2-enoate + H2O → (2Z)-3-aminoprop-2-enoate + H+ + Carbamate  (cytosol)
   Genes: asj:AsACE_CH00967

69. Cytidine-5'-Monophosphate Phosphoribohydrolase, EC 3.2.2.10
   H2O + CMP ⇌ Cytosine + alpha-D-Ribose 5-phosphate  (cytosol)
   Genes: mec:Q7C_2179 or nik:F5I99_06135

70. Beta-ureidopropionase, EC 3.5.1.6
   3-Ureidopropanoate + H2O + 2 H+ → CO2 + NH3 + beta-Alanine  (cytosol)
   Genes: nmk:CHR53_25560

71. 3-Ureidoisobutyrate amidohydrolase, EC 3.5.1.6
   3-Ureidoisobutyrate + H2O + 2 H+ → L-3-Amino-isobutyrate + CO2 + NH3  (cytosol)
   Genes: nmk:CHR53_25560

72. Atp:2'-Deoxy-5-Hydroxymethylcytidine-5'-Diphosphate Phosphotransferase, EC 2.7.4.6
   2'-Deoxy-5-hydroxymethylcytidine-5'-diphosphate + ATP ⇌ 2'-Deoxy-5-hydroxymethylcytidine-5'-triphosphate + ADP  (cytosol)
   Genes: alw:FOB21_12385